A KEGG organism pathway
Organism: Neochlamydia sp. S13 (Prokaryotes > Bacteria > Chlamydiota > Neochlamydia)
Projected from a reference pathway through KEGG orthologs, so not all of it need apply to this organism.

Reactions
* Pyridoxine phosphate => Pyridoxal phosphate. Pyridoxine phosphate + Oxygen <=> Hydrogen peroxide + Pyridoxal phosphate (R00278, EC 1.4.3.5). Catalysed by pyridoxamine 5'-phosphate oxidase: NCS13_1_1367.
* D-Ribose 5-phosphate + D-Glyceraldehyde 3-phosphate + L-Glutamine => Pyridoxal phosphate. D-Ribose 5-phosphate + D-Glyceraldehyde 3-phosphate + L-Glutamine <=> Pyridoxal phosphate + L-Glutamate + 3 H2O + Orthophosphate (R10089, EC 4.3.3.6). Catalysed by pyridoxal 5'-phosphate synthase pdxS subunit: NCS13_1_1387; pyridoxal 5'-phosphate synthase pdxT subunit: NCS13_1_1386.
* Pyridoxine <=> Pyridoxal. Pyridoxine + Oxygen <=> Pyridoxal + Hydrogen peroxide (R01711, EC 1.4.3.5). Catalysed by pyridoxamine 5'-phosphate oxidase: NCS13_1_1367.
* Pyridoxamine phosphate => Pyridoxal phosphate. Pyridoxamine phosphate + H2O + Oxygen <=> Pyridoxal phosphate + Ammonia + Hydrogen peroxide (R00277, EC 1.4.3.5). Catalysed by pyridoxamine 5'-phosphate oxidase: NCS13_1_1367.
* Pyridoxamine <=> Pyridoxal. Pyridoxamine + H2O + Oxygen <=> Pyridoxal + Ammonia + Hydrogen peroxide (R01710, EC 1.4.3.5). Catalysed by pyridoxamine 5'-phosphate oxidase: NCS13_1_1367.

This pathway is Vitamin B6 metabolism - Neochlamydia sp. S13.
KEGG pathway ney00750
Class: Metabolism > Metabolism of cofactors and vitamins

Modules complete in this genome
* Pyridoxal phosphate biosynthesis, R5P + glyceraldehyde-3P + glutamine => pyridoxal-P (M00916)
